Pycnoporus coccineus CIRM1662 v1 (Pycco1662_1)
==============================================

Carbohydrate-active enzymes of this genome, by CAZy family (JGI protein ids).
Taxonomy ID: 158605
Lineage: cellular organisms; Eukaryota; Opisthokonta; Fungi; Dikarya; Basidiomycota; Agaricomycotina; Agaricomycetes; Agaricomycetes incertae sedis; Polyporales; Polyporaceae; Trametes
PMID: 41655716
Glycoside Hydrolases (GH) in 202 proteins; GlycosylTransferases (GT) in 93 proteins; Polysaccharide Lyases (PL) in 14 proteins; Carbohydrate Esterases (CE) in 20 proteins; Auxiliary Activitys (AA) in 76 proteins; Carbohydrate-Binding Modules (CBM) in 48 proteins

GH1 (2): 776596; 788868
GH2 (3): 846101; 471720; 886540
GH3 (7): 456220; 859224; 860302; 786531; 759007; 337888; 877276
GH5 (14): 134251; 645632; 899230; 761393; 335735; 786707; 787554; 787216; 874592; 930062; 849619; 156906; 452601; 862151
GH7 (3): 770948; 57022; 761978
GH9 (1): 838737
GH10 (3): 852077; 792748; 854856
GH12 (3): 764155; 772699; 790223
GH13 (3): 775478; 782076; 874136
GH13+CBM20 (1): 851939
GH13+GH133 (1): 862966
GH13+GT5 (1): 929531
GH15 (1): 930758
GH15+CBM20 (1): 880745
GH16 (27): 788150; 768810; 791036; 171344; 850438; 822497; 768795; 878971; 862231; 788819; 166879; 875053; 749288; 754206; 183019; 178823; 52408; 755723; 514241; 854166; 926084; 287903; 768476; 768165; 805831; 782378; 806598
GH17 (2): 862233; 777078
GH18 (13): 927534; 783002; 776480; 180327; 881279; 473137; 875943; 785766; 776494; 794978; 413417; 755309; 817387
GH18+CBM5 (4): 577588; 875067; 877563; 875066
GH18+CBM5+CBM5 (1): 673883
GH20 (5): 842088; 606882; 83571; 789061; 878643
GH23 (1): 785913
GH25 (1): 66157
GH27 (3): 790812; 787794; 790813
GH28 (7): 385132; 786996; 879196; 790577; 789310; 781563; 788328
GH30 (3): 779257; 752968; 764052
GH31 (6): 789870; 781626; 782590; 763781; 786516; 785164
GH32 (1): 763666
GH35 (2): 790245; 790192
GH37 (2): 757942; 842639
GH38 (1): 929635
GH43 (2): 406531; 784871
GH43+CBM35 (1): 399804
GH45 (3): 876864; 792649; 789173
GH47 (5): 763402; 876893; 910516; 781611; 808658
GH51 (2): 814661; 788558
GH53 (1): 756170
GH55 (2): 783953; 753514
GH63 (1): 782562
GH71 (4): 258932; 259228; 753012; 780878
GH72+CBM43 (1): 805109
GH74+CBM1 (1): 757352
GH76 (1): 161843
GH78 (2): 783685; 677845
GH79 (8): 782322; 790980; 831465; 846128; 455157; 809690; 758450; 874013
GH85 (1): 836869
GH88 (1): 281997
GH89 (1): 783919
GH92 (5): 861822; 785550; 860882; 604503; 813177
GH95 (1): 853305
GH115 (2): 924263; 782445
GH125 (1): 782913
GH128 (3): 634127; 782899; 774081
GH131 (1): 555633
GH131+CBM1 (1): 37887
GH135 (1): 853500
GH152 (6): 878106; 780459; 787727; 775903; 774303; 761577
GH154 (1): 466349
GH195 (1): 768172
GHnc (6): 883877; 791940; 783447; 791592; 926453; 924336
GT1 (28): 652790; 838440; 775147; 789569; 760730; 495574; 926374; 798570; 875412; 878561; 753124; 874895; 651709; 788940; 120457; 909714; 309264; 916389; 798557; 841798; 308588; 495563; 858152; 684068; 843522; 789979; 308640; 845106
GT2 (13): 774155; 502838; 769032; 764032; 775560; 783540; 790199; 781639; 753619; 925692; 822353; 789289; 898632
GT3 (1): 822178
GT4 (4): 853589; 833145; 800412; 878252
GT8 (6): 194474; 778854; 373471; 57302; 929871; 786929
GT15 (3): 767787; 901039; 783862
GT17 (1): 757612
GT20 (3): 436901; 780366; 784615
GT21 (1): 756740
GT22 (4): 759274; 777246; 861675; 801749
GT24 (1): 875204
GT31 (1): 781311
GT32 (1): 914777
GT33 (1): 822418
GT35 (1): 783692
GT39 (3): 771826; 4924; 836235
GT41 (1): 757503
GT48 (2): 787729; 783346
GT49 (1): 787834
GT50 (1): 801830
GT57 (2): 849225; 787186
GT58 (1): 925296
GT59 (1): 780955
GT66 (1): 791741
GT69 (2): 784464; 930974
GT76 (1): 842203
GT90 (1): 784497
GTnc (6): 854256; 637481; 221724; 849633; 620693; 835016
PL4 (1): 850749
PL8 (2): 757259; 923869
PL14 (6): 532836; 786727; 878277; 772479; 787223; 532867
PL35 (2): 756777; 788642
PL38 (2): 792884; 899461
PL42 (1): 878669
CE4 (3): 754506; 750603; 755960
CE8 (2): 881407; 758120
CE9 (1): 787193
CE15 (1): 877911
CE16 (3): 752366; 926068; 732866
CEnc (5): 853454; 792843; 780231; 758408; 783308
AA1 (7): 218985; 455286; 697922; 762424; 782982; 758745; 499881
AA2 (12): 409471; 613679; 796907; 785845; 795549; 769148; 876488; 874937; 878417; 760689; 813675; 792444
AA3 (25): 875339; 753798; 773426; 780821; 536141; 873148; 780030; 792867; 209756; 876199; 149118; 792875; 922519; 764386; 536531; 752233; 783090; 787461; 871733; 873149; 878836; 872928; 836430; 774883; 872369
AA5 (7): 881415; 372055; 879086; 884784; 755699; 768757; 778998
AA6 (1): 761289
AA8+AA3 (1): 761154
AA8+CBM1 (1): 779008
AA9 (14): 770600; 248104; 473298; 788271; 791537; 779834; 785712; 786632; 691572; 920290; 792791; 784910; 876271; 779579
AA9+CBM1 (2): 896105; 776194
AA14 (5): 350071; 349711; 834682; 761792; 757797
CBM1 (2): 473053; 789615
CBM1+CE1 (3): 360412; 303738; 779467
CBM1+CE15 (1): 877912
CBM1+CE16 (1): 863728
CBM1+GH10 (3): 761871; 795974; 455979
CBM1+GH3 (1): 839221
CBM1+GH5 (5): 930492; 818256; 904133; 344249; 790700
CBM1+GH6 (1): 12918
CBM12 (1): 867447
CBM13 (4): 786577; 64598; 876044; 843945
CBM18+GH16 (1): 849495
CBM21 (2): 757143; 799198
CBM48 (1): 34046
CBM48+GH13 (1): 792194
CBM50 (2): 757111; 870858
CBM50+CBM50 (3): 790805; 846965; 205698
CBMnc (2): 752814; 930147